5-phospho-alpha-D-ribose 1-diphosphate biosynthesis in Thermoflexibacter ruber

Class: Metabolic intermediate biosynthesis. Proteins placed by automatic annotation (unreviewed entries).

Sub-pathway: 5-phospho-alpha-D-ribose 1-diphosphate from D-ribose 5-phosphate (route I)
Step 1 of 1: ribose-phosphate diphosphokinase (EC 2.7.6.1). Genes: prs (SAMN04488541_100255, A0A1I2AXN7)
  D-ribose 5-phosphate + ATP = 5-phospho-alpha-D-ribose 1-diphosphate + AMP + H(+) [RHEA:15609]
